Ectoine biosynthesis in Streptomyces azureus

Class: Amine and polyamine biosynthesis. Proteins placed by automatic annotation (unreviewed entries).

Sub-pathway: L-ectoine from L-aspartate 4-semialdehyde
Step 1 of 3: diaminobutyrate--2-oxoglutarate transaminase (EC 2.6.1.76). Genes: SAZU_6493 (A0A0K8PUJ7)
  L-2,4-diaminobutanoate + 2-oxoglutarate = L-aspartate 4-semialdehyde + L-glutamate [RHEA:11160]
Step 2 of 3: diaminobutyrate acetyltransferase (EC 2.3.1.178). Genes: ectA (SAZU_6492, A0A0K8PVV9)
  L-2,4-diaminobutanoate + acetyl-CoA = (2S)-4-acetamido-2-aminobutanoate + CoA + H(+) [RHEA:16901]
Step 3 of 3: ectoine synthase (EC 4.2.1.108). Genes: ectC (SAZU_6494, A0A0K8PUX8)
  (2S)-4-acetamido-2-aminobutanoate = L-ectoine + H2O [RHEA:17281]
